A KEGG organism pathway
Organism: Candidatus Phytoplasma vitis (Prokaryotes > Bacteria > Mycoplasmatota > Phytoplasma)
The steps and any description are KEGG's general ones. This genome's genes are matched to them by orthology.
Only part of this genome's gene assignments is listed here.

Reactions
* D-Fructose 1,6-bisphosphate <=> D-Glyceraldehyde 3-phosphate. D-Fructose 1,6-bisphosphate <=> Glycerone phosphate + D-Glyceraldehyde 3-phosphate (R01068, EC 4.1.2.13). Catalysed by fructose-bisphosphate aldolase, class II: fba (M6G77_00500).

The pathway described above: Pentose phosphate pathway - Candidatus Phytoplasma vitis
KEGG pathway pvh00030
Class: Metabolism > Carbohydrate metabolism
